# Nicotinate and nicotinamide metabolism - Maridesulfovibrio salexigens
KEGG pathway dsa00760
Organism: Maridesulfovibrio salexigens (Prokaryotes > Bacteria > Thermodesulfobacteriota > Maridesulfovibrio)
Genes are placed on KEGG's reference pathway by orthology. The organism may not use every step.
Class: Metabolism > Metabolism of cofactors and vitamins

[NAD biosynthesis, aspartate => quinolinate => NAD (module M00115, partly present)]
1. L-Aspartate => Iminoaspartate. L-Aspartate + Oxygen <=> Iminoaspartate + Hydrogen peroxide (R00481, EC 1.4.3.16). Catalysed by L-aspartate oxidase: Desal_1978.
2. Iminoaspartate => Quinolinate. Reaction R04292. No gene is listed for this step.
3. Quinolinate => Nicotinate D-ribonucleotide. Nicotinate D-ribonucleotide + Diphosphate + CO2 <=> Quinolinate + 5-Phospho-alpha-D-ribose 1-diphosphate (R03348, EC 2.4.2.19). Catalysed by nicotinate-nucleotide pyrophosphorylase (carboxylating): Desal_1976.
4. Nicotinate D-ribonucleotide <=> Deamino-NAD+. ATP + Nicotinate D-ribonucleotide <=> Diphosphate + Deamino-NAD+ (R03005, EC 2.7.7.18). Catalysed by nicotinate-nucleotide adenylyltransferase: Desal_1536.
5. Deamino-NAD+ => NAD+. ATP + Deamino-NAD+ + L-Glutamine + H2O <=> AMP + Diphosphate + NAD+ + L-Glutamate (R00257, EC 6.3.5.1). Catalysed by NAD+ synthase (glutamine-hydrolysing): Desal_2869.

[Further reactions]
- Succinate semialdehyde => Succinate. Succinate semialdehyde + NAD+ + H2O <=> Succinate + NADH + H+ (R00713, EC 1.2.1.16). Catalysed by succinate-semialdehyde dehydrogenase / glutarate-semialdehyde dehydrogenase: Desal_3821.
- Succinate semialdehyde => Succinate. Succinate semialdehyde + NADP+ + H2O <=> Succinate + NADPH + H+ (R00714, EC 1.2.1.16, 1.2.1.79). Catalysed by succinate-semialdehyde dehydrogenase / glutarate-semialdehyde dehydrogenase: Desal_3821.
- Nicotinate D-ribonucleotide => Nicotinate D-ribonucleoside. Nicotinate D-ribonucleotide + H2O <=> Nicotinate D-ribonucleoside + Orthophosphate (R03346, EC 3.1.3.5). Catalysed by 5'/3'-nucleotidase: Desal_1912; 5'-nucleotidase / UDP-sugar diphosphatase: Desal_1728.
- Nicotinate D-ribonucleoside <=> Nicotinate. Nicotinate D-ribonucleoside + Orthophosphate <=> Nicotinate + alpha-D-Ribose 1-phosphate + H+ (R02295, EC 2.4.2.1). Catalysed by purine-nucleoside phosphorylase: Desal_2846.
- Deamino-NAD+ => Nicotinate D-ribonucleotide. Deamino-NAD+ + H2O <=> AMP + Nicotinate D-ribonucleotide (R03004, EC 3.6.1.9). Catalysed by nucleoside triphosphate diphosphatase: Desal_1039.
- NAD+ => Nicotinamide D-ribonucleotide. NAD+ + H2O <=> AMP + Nicotinamide D-ribonucleotide (R00103, EC 3.6.1.9). Catalysed by nucleoside triphosphate diphosphatase: Desal_1039.
- Nicotinamide D-ribonucleotide <=> NAD+. ATP + Nicotinamide D-ribonucleotide <=> Diphosphate + NAD+ (R00137, EC 2.7.7.18). Catalysed by nicotinate-nucleotide adenylyltransferase: Desal_1536.
- NAD+ => NADP+. ATP + NAD+ <=> ADP + NADP+ (R00104, EC 2.7.1.23). Catalysed by NAD+ kinase: Desal_1022.
- NAD+ => Nicotinamide. NAD+ + Histone N6-acetyl-L-lysine + H2O <=> Nicotinamide + Histone-L-lysine + O-Acetyl-ADP-ribose + H+ (R10633, EC 2.3.1.286). Catalysed by NAD-dependent protein deacetylase/lipoamidase: Desal_2482.
- NAD+ => Nicotinamide. NAD+ + Protein N6-acetyl-L-lysine + H2O <=> Nicotinamide + Protein lysine + O-Acetyl-ADP-ribose + H+ (R10634, EC 2.3.1.286). Catalysed by NAD-dependent protein deacetylase/lipoamidase: Desal_2482.
- Nicotinamide D-ribonucleotide => Nicotinate D-ribonucleotide. Nicotinamide D-ribonucleotide + H2O <=> Nicotinate D-ribonucleotide + Ammonia (R02322, EC 3.5.1.42). Catalysed by nicotinamide-nucleotide amidase: Desal_3378.
- Nicotinamide D-ribonucleotide => Nicotinamide-beta-riboside. Nicotinamide D-ribonucleotide + H2O <=> Nicotinamide-beta-riboside + Orthophosphate (R02323, EC 3.1.3.5). Catalysed by 5'/3'-nucleotidase: Desal_1912; 5'-nucleotidase / UDP-sugar diphosphatase: Desal_1728.
- Nicotinamide-beta-riboside <=> Nicotinamide. Nicotinamide-beta-riboside + Orthophosphate <=> Nicotinamide + alpha-D-Ribose 1-phosphate (R02294, EC 2.4.2.1). Catalysed by purine-nucleoside phosphorylase: Desal_2846.

[Other genes on the map]
- Desal_1977: quinolinate synthetase complex,
